L-proline biosynthesis in Corallococcus coralloides DSM 2259

Class: Amino-acid biosynthesis. Proteins placed by automatic annotation (unreviewed entries).

Sub-pathway: L-glutamate 5-semialdehyde from L-glutamate
Step 1 of 2: glutamate 5-kinase (EC 2.7.2.11). Genes: proB (COCOR_01247, H8MQR2)
  L-glutamate + ATP = L-glutamyl 5-phosphate + ADP [RHEA:14877]

Sub-pathway: L-proline from L-glutamate 5-semialdehyde
Step 1 of 1: pyrroline-5-carboxylate reductase (EC 1.5.1.2). Genes: proC (COCOR_04897, H8MNG8)
  L-proline + NAD(+) = (S)-1-pyrroline-5-carboxylate + NADH + 2 H(+) [RHEA:14105]
  L-proline + NADP(+) = (S)-1-pyrroline-5-carboxylate + NADPH + 2 H(+) [RHEA:14109]
